AMP biosynthesis via salvage pathway in Streptomyces roseirectus

Class: Purine metabolism. Proteins placed by automatic annotation (unreviewed entries).

Sub-pathway: AMP from ADP
Step 1 of 1: adenylate kinase (EC 2.7.4.3). Genes: adk (IAG44_15825, A0A7H0ID92)
  AMP + ATP = 2 ADP [RHEA:12973]

Sub-pathway: AMP from adenine
Step 1 of 1: adenine phosphoribosyltransferase (EC 2.4.2.7). Genes: apt (IAG44_33050, A0A7H0ILZ9)
  AMP + diphosphate = 5-phospho-alpha-D-ribose 1-diphosphate + adenine [RHEA:16609]
